Organism: Elaeophora elaphi. Proteins placed by automatic annotation (unreviewed entries).

Sub-pathway: L-homocysteine from S-adenosyl-L-homocysteine
Step 1 of 1: adenosylhomocysteinase (EC 3.13.2.1). Genes: A0A0R3RQ93
  S-adenosyl-L-homocysteine + H2O = L-homocysteine + adenosine [RHEA:21708]

Pathway: L-homocysteine biosynthesis (amino-acid biosynthesis) in Elaeophora elaphi.
